Protein homeostasis > ubiquitin-proteasome system > ubiquitin-fold protein deconjugation > ubiquitin deconjugation > UCH deubiquitinase activities > deubiquitinase (UCH1/2)
Oryza sativa Kitaake, MapMan bin assignment (PLAZA 5.0)

Identifier: 19.2.3.1.3.1
Parent bin: Protein homeostasis > ubiquitin-proteasome system > ubiquitin-fold protein deconjugation > ubiquitin deconjugation > UCH deubiquitinase activities

Genes assigned to this bin (2):
- OsKitaake02g063200
- OsKitaake02g388100
